Base excision repair - Tenacibaculum finnmarkense
KEGG pathway tfi03410
Organism: Tenacibaculum finnmarkense (Prokaryotes > Bacteria > Bacteroidota > Tenacibaculum)
Derived from the reference map by orthology, which does not show that the pathway is active here.
Only part of this genome's gene assignments is listed here.
Class: Genetic Information Processing > Replication and repair

Base excision repair (BER) is the predominant DNA damage repair pathway for the processing of small base lesions, derived from oxidation and alkylation damages. BER is normally defined as DNA repair initiated by lesion-specific DNA glycosylases and completed by either of the two sub-pathways: short-patch BER where only one nucleotide is replaced and long-patch BER where 2-13 nucleotides are replaced. Each sub-pathway of BER relies on the formation of protein complexes that assemble at the site of the DNA lesion and facilitate repair in a coordinated fashion. This process of complex formation appears to provide an increase in specificity and efficiency to the BER pathway, thereby facilitating the maintenance of genome integrity by preventing the accumulation of highly toxic repair intermediates.

Genes
* PJJ26_11295: DNA-3-methyladenine glycosylase I [K01246; EC 3.2.2.20]
* ligA (PJJ26_08450): DNA ligase (NAD+) [K01972; EC 6.5.1.2]
* polA (PJJ26_12575): DNA polymerase I [K02335; EC 2.7.7.7]
* mutY (PJJ26_00905): A/G-specific adenine glycosylase [K03575; EC 3.2.2.31]
* ung (PJJ26_08550): uracil-DNA glycosylase [K03648; EC 3.2.2.27]
* recJ (PJJ26_01650): single-stranded-DNA-specific exonuclease [K07462; EC 3.1.-.-]
